Peptidoglycan biosynthesis - Serratia rhizosphaerae
KEGG pathway srhz00550
Organism: Serratia rhizosphaerae (Prokaryotes > Bacteria > Enterobacteria > Serratia)
Projected from a reference pathway through KEGG orthologs, so not all of it need apply to this organism.
Class: Metabolism > Glycan biosynthesis and metabolism

## Reactions
* UDP-N-acetyl-alpha-D-glucosamine => UDP-N-acetyl-3-(1-carboxyvinyl)-D-glucosamine. Phosphoenolpyruvate + UDP-N-acetyl-alpha-D-glucosamine <=> UDP-N-acetyl-3-(1-carboxyvinyl)-D-glucosamine + Orthophosphate (R00660, EC 2.5.1.7). Catalysed by UDP-N-acetylglucosamine 1-carboxyvinyltransferase: murA (FO014_12580).
* UDP-N-acetyl-3-(1-carboxyvinyl)-D-glucosamine => UDP-N-acetylmuramate. UDP-N-acetylmuramate + NAD+ <=> UDP-N-acetyl-3-(1-carboxyvinyl)-D-glucosamine + NADH + H+ (R03191, EC 1.3.1.98). Catalysed by UDP-N-acetylmuramate dehydrogenase: murB (FO014_08665).
* UDP-N-acetylmuramate => UDP-N-acetylmuramoyl-L-alanine. ATP + UDP-N-acetylmuramate + L-Alanine <=> ADP + Orthophosphate + UDP-N-acetylmuramoyl-L-alanine (R03193, EC 6.3.2.8). Catalysed by UDP-N-acetylmuramate--alanine ligase: murC (FO014_06270).
* UDP-N-acetylmuramoyl-L-alanine => UDP-N-acetylmuramoyl-L-alanyl-D-glutamate. ATP + UDP-N-acetylmuramoyl-L-alanine + D-Glutamate <=> ADP + Orthophosphate + UDP-N-acetylmuramoyl-L-alanyl-D-glutamate (R02783, EC 6.3.2.9). Catalysed by UDP-N-acetylmuramoylalanine--D-glutamate ligase: murD (FO014_06285).
* UDP-N-acetylmuramoyl-L-alanyl-gamma-D-glutamyl-L-lysine + D-Alanyl-D-alanine => UDPMurNAc(oyl-L-Ala-D-gamma-Glu-L-Lys-D-Ala-D-Ala). ATP + UDP-N-acetylmuramoyl-L-alanyl-gamma-D-glutamyl-L-lysine + D-Alanyl-D-alanine <=> ADP + Orthophosphate + UDPMurNAc(oyl-L-Ala-D-gamma-Glu-L-Lys-D-Ala-D-Ala) (R04573, EC 6.3.2.10). Catalysed by UDP-N-acetylmuramoyl-tripeptide--D-alanyl-D-alanine ligase: murF (FO014_06295).
* UDPMurNAc(oyl-L-Ala-D-gamma-Glu-L-Lys-D-Ala-D-Ala) + di-trans,poly-cis-Undecaprenyl phosphate => MurAc(oyl-L-Ala-D-gamma-Glu-L-Lys-D-Ala-D-Ala)-diphospho-undecaprenol. UDPMurNAc(oyl-L-Ala-D-gamma-Glu-L-Lys-D-Ala-D-Ala) + di-trans,poly-cis-Undecaprenyl phosphate <=> UMP + MurAc(oyl-L-Ala-D-gamma-Glu-L-Lys-D-Ala-D-Ala)-diphospho-undecaprenol (R05629, EC 2.7.8.13). Catalysed by phospho-N-acetylmuramoyl-pentapeptide-transferase: mraY (FO014_06290).
* MurAc(oyl-L-Ala-D-gamma-Glu-L-Lys-D-Ala-D-Ala)-diphospho-undecaprenol => Undecaprenyl-diphospho-N-acetylmuramoyl-(N-acetylglucosamine)-L-alanyl-gamma-D-glutamyl-L-lysyl-D-alanyl-D-alanine. MurAc(oyl-L-Ala-D-gamma-Glu-L-Lys-D-Ala-D-Ala)-diphospho-undecaprenol + UDP-N-acetyl-alpha-D-glucosamine <=> Undecaprenyl-diphospho-N-acetylmuramoyl-(N-acetylglucosamine)-L-alanyl-gamma-D-glutamyl-L-lysyl-D-alanyl-D-alanine + UDP (R05662, EC 2.4.1.227). Catalysed by UDP-N-acetylglucosamine--N-acetylmuramyl-(pentapeptide) pyrophosphoryl-undecaprenol N-acetylglucosamine transferase: murG (FO014_06275).
* UDP-N-acetylmuramoyl-L-alanyl-D-glutamate => UDP-N-acetylmuramoyl-L-alanyl-gamma-D-glutamyl-meso-2,6-diaminopimelate. ATP + UDP-N-acetylmuramoyl-L-alanyl-D-glutamate + meso-2,6-Diaminoheptanedioate <=> ADP + Orthophosphate + UDP-N-acetylmuramoyl-L-alanyl-gamma-D-glutamyl-meso-2,6-diaminopimelate (R02788, EC 6.3.2.13). Catalysed by UDP-N-acetylmuramoyl-L-alanyl-D-glutamate--2,6-diaminopimelate ligase: murE (FO014_06300).
* UDP-N-acetylmuramoyl-L-alanyl-gamma-D-glutamyl-meso-2,6-diaminopimelate + D-Alanyl-D-alanine => UDP-N-acetylmuramoyl-L-alanyl-D-glutamyl-6-carboxy-L-lysyl-D-alanyl-D-alanine. ATP + UDP-N-acetylmuramoyl-L-alanyl-gamma-D-glutamyl-meso-2,6-diaminopimelate + D-Alanyl-D-alanine <=> ADP + Orthophosphate + UDP-N-acetylmuramoyl-L-alanyl-D-glutamyl-6-carboxy-L-lysyl-D-alanyl-D-alanine (R04617, EC 6.3.2.10). Catalysed by UDP-N-acetylmuramoyl-tripeptide--D-alanyl-D-alanine ligase: murF.
* UDP-N-acetylmuramoyl-L-alanyl-D-glutamyl-6-carboxy-L-lysyl-D-alanyl-D-alanine + di-trans,poly-cis-Undecaprenyl phosphate => Undecaprenyl-diphospho-N-acetylmuramoyl-L-alanyl-D-glutamyl-meso-2,6-diaminopimeloyl-D-alanyl-D-alanine. UDP-N-acetylmuramoyl-L-alanyl-D-glutamyl-6-carboxy-L-lysyl-D-alanyl-D-alanine + di-trans,poly-cis-Undecaprenyl phosphate <=> UMP + Undecaprenyl-diphospho-N-acetylmuramoyl-L-alanyl-D-glutamyl-meso-2,6-diaminopimeloyl-D-alanyl-D-alanine (R05630, EC 2.7.8.13). Catalysed by phospho-N-acetylmuramoyl-pentapeptide-transferase: mraY.
* Undecaprenyl-diphospho-N-acetylmuramoyl-L-alanyl-D-glutamyl-meso-2,6-diaminopimeloyl-D-alanyl-D-alanine => Undecaprenyl-diphospho-N-acetylmuramoyl-(N-acetylglucosamine)-L-alanyl-D-glutamyl-meso-2,6-diaminopimeloyl-D-alanyl-D-alanine. Undecaprenyl-diphospho-N-acetylmuramoyl-L-alanyl-D-glutamyl-meso-2,6-diaminopimeloyl-D-alanyl-D-alanine + UDP-N-acetyl-alpha-D-glucosamine <=> Undecaprenyl-diphospho-N-acetylmuramoyl-(N-acetylglucosamine)-L-alanyl-D-glutamyl-meso-2,6-diaminopimeloyl-D-alanyl-D-alanine + UDP (R05032, EC 2.4.1.227). Catalysed by UDP-N-acetylglucosamine--N-acetylmuramyl-(pentapeptide) pyrophosphoryl-undecaprenol N-acetylglucosamine transferase: murG.
* UDP-N-acetyl-3-(1-carboxyvinyl)-D-glucosamine => UDP-N-acetylmuramate. UDP-N-acetylmuramate + NADP+ <=> UDP-N-acetyl-3-(1-carboxyvinyl)-D-glucosamine + NADPH + H+ (R03192, EC 1.3.1.98). Catalysed by UDP-N-acetylmuramate dehydrogenase: murB.
* D-Alanine <=> D-Alanyl-D-alanine. ATP + 2 D-Alanine <=> ADP + Orthophosphate + D-Alanyl-D-alanine (R01150, EC 6.3.2.4). Catalysed by D-alanine-D-alanine ligase: ddlA (FO014_03560), FO014_06265.
* trans,trans-Farnesyl diphosphate => di-trans,poly-cis-Undecaprenyl diphosphate. trans,trans-Farnesyl diphosphate + 8 Isopentenyl diphosphate <=> di-trans,poly-cis-Undecaprenyl diphosphate + 8 Diphosphate (R06447, EC 2.5.1.31). Catalysed by undecaprenyl diphosphate synthase: ispU (FO014_15715).
* di-trans,poly-cis-Undecaprenyl diphosphate => di-trans,poly-cis-Undecaprenyl phosphate. di-trans,poly-cis-Undecaprenyl diphosphate + H2O <=> di-trans,poly-cis-Undecaprenyl phosphate + Orthophosphate (R05627, EC 3.6.1.27). Catalysed by undecaprenyl-diphosphatase: FO014_12945; undecaprenyl-diphosphatase: ybjG (FO014_02340).

## Other genes on the map
* mtgA (FO014_12655): monofunctional biosynthetic peptidoglycan transglycosylase [K03814; EC 2.4.99.28]
* mrcA (FO014_11340): peptidoglycan glycosyltransferase/peptidoglycan DD-transpeptidase MrcA [K05366; EC 2.4.99.28, 3.4.16.4]
* mrcB (FO014_14805): bifunctional glycosyl transferase/transpeptidase [K05365; EC 2.4.99.28, 3.4.16.4]
* ftsW (FO014_06280): cell division protein FtsW [K03588; EC 2.4.99.28]
* mrdB (FO014_04370): peptidoglycan glycosyltransferase MrdB [K05837; EC 2.4.99.28]
* FO014_04365: peptidoglycan DD-transpeptidase MrdA [K05515; EC 3.4.16.4]
* mrdA (FO014_22375): penicillin-binding protein 2 [K05515; EC 3.4.16.4]
* FO014_06305: peptidoglycan glycosyltransferase FtsI [K03587; EC 3.4.16.4]
* FO014_22370: peptidoglycan synthase [K03587; EC 3.4.16.4]
* FO014_02365: serine-type D-Ala-D-Ala carboxypeptidase [K07258; EC 3.4.16.4]
* dacA (FO014_04380): D-alanyl-D-alanine carboxypeptidase DacA [K07258; EC 3.4.16.4]
* dacD (FO014_22940): serine-type D-Ala-D-Ala carboxypeptidase DacD [K07258; EC 3.4.16.4]
* dacB (FO014_08010): serine-type D-Ala-D-Ala carboxypeptidase [K07259; EC 3.4.16.4, 3.4.21.-]
* dacB (FO014_09575): D-alanyl-D-alanine carboxypeptidase/D-alanyl-D-alanine-endopeptidase [K07259; EC 3.4.16.4, 3.4.21.-]
